MapMan bin: Cell cycle organisation > mitosis and meiosis > sister chromatid separation > cohesin establishment > cohesin cofactor (WAPL)
Species: Oryza sativa ssp. indica
Database: MapMan bin assignment (PLAZA 5.0)
Identifier: 13.3.4.3.1
Parent bin: Cell cycle organisation > mitosis and meiosis > sister chromatid separation > cohesin establishment

Genes assigned to this bin (1):
- OsR498G1018982700.01
